N-acetylneuraminate metabolism in Microbacterium paludicola

Class: Amino-sugar metabolism. Proteins placed by automatic annotation (unreviewed entries).

Member: N-acylneuraminate cytidylyltransferase (EC 2.7.7.43). Genes: E4U02_14190 (A0A4Y9FQK0)
  an N-acylneuraminate + CTP = a CMP-N-acyl-beta-neuraminate + diphosphate [RHEA:11344]
